Photosynthesis > photophosphorylation > photosystem II > LHC-II complex > component LHCb5
Hordeum vulgare, MapMan bin assignment (PLAZA 5.0)

Identifier: 1.1.1.1.3
Parent bin: Photosynthesis > photophosphorylation > photosystem II > LHC-II complex

Genes assigned to this bin (1):
- Horvu_MOREX_4H01G098500
